Organism: Staphylococcus epidermidis. Proteins placed by automatic annotation (unreviewed entries).

Other members. Genes: mvaK2 (CTJ08_04455, Q9FD72), mvaK1 (Q9FD74)

Pathway: isopentenyl diphosphate biosynthesis via mevalonate pathway (isoprenoid biosynthesis) in Staphylococcus epidermidis.
